Mycobacterium avium subsp. paratuberculosis M266/04

Carbohydrate-active enzymes of this genome, by CAZy family (locus or protein name [GenBank protein]).
Taxonomy ID: 1770
Lineage: cellular organisms; Bacteria; Bacillati; Actinomycetota; Actinomycetes; Mycobacteriales; Mycobacteriaceae; Mycobacterium; Mycobacterium avium complex (MAC); Mycobacterium avium
Glycoside Hydrolases (GH) in 38 proteins; GlycosylTransferases (GT) in 55 proteins; Carbohydrate Esterases (CE) in 17 proteins; Carbohydrate-Binding Modules (CBM) in 5 proteins

GH3
  ACJZDM_22125 [XYY39018.1]
  ACJZDM_21805 [XYY38959.1]
GH5
  ACJZDM_01530 [XYY39465.1]
GH6
  ACJZDM_01495 [XYY39459.1]
GH13
  ACJZDM_13190 (TreY) [XYY37471.1]
  ACJZDM_22620 (TreS) [XYY39100.1]
  ACJZDM_15510 [XYY37859.1]
  ACJZDM_08890 [XYY40747.1]
GH15
  ACJZDM_14375 [XYY41430.1]
  ACJZDM_12595 [XYY37371.1]
GH16
  ACJZDM_09285 [XYY40810.1]
  ACJZDM_21200 [XYY38854.1]
GH23
  ACJZDM_17290 [XYY38163.1]
GH38
  ACJZDM_19065 [XYY38471.1]
GH57
  ACJZDM_04025 [XYY39896.1]
GH65
  ACJZDM_01820 [XYY39514.1]
GH76
  ACJZDM_20890 [XYY38802.1]
GH77
  ACJZDM_11895 (MalQ) [XYY37249.1]
GH92
  ACJZDM_18820 [XYY38437.1]
GH176
  ACJZDM_15985 [XYY37938.1]
GH178
  ACJZDM_09305 [XYY40813.1]
GH183
  ACJZDM_15935 [XYY37930.1]
  ACJZDM_01525 [XYY39464.1]
  ACJZDM_18540 [XYY38389.1]
GHnc
  ACJZDM_08990 (RpfC) (fragment) [XYY41347.1]
  ACJZDM_14665 [XYY37713.1]
  ACJZDM_16140 [XYY37962.1]
  ACJZDM_06760 [XYY40382.1]
  ACJZDM_07735 [XYY41327.1]
  ACJZDM_04310 (fragment) [XYY39944.1]
  ACJZDM_09320 [XYY40816.1]
  ACJZDM_07655 [XYY40534.1]
  ACJZDM_23110 [XYY41563.1]
  ACJZDM_15005 [XYY37765.1]
GT1
  ACJZDM_05145 [XYY40093.1]
  ACJZDM_13415 [XYY37512.1]
  ACJZDM_03470 [XYY39799.1]
  ACJZDM_07585 (fragment) [XYY40522.1]
  ACJZDM_07580 (fragment) [XYY40521.1]
  ACJZDM_21430 [XYY38893.1]
  ACJZDM_05045 [XYY40073.1]
  ACJZDM_09355 [XYY40822.1]
  ACJZDM_13435 [XYY37516.1]
GT2
  ACJZDM_01270 [XYY39425.1]
  ACJZDM_01125 [XYY39399.1]
  ACJZDM_18065 [XYY38306.1]
  ACJZDM_19245 (MftF) [XYY38506.1]
  ACJZDM_19985 (fragment) [XYY41519.1]
  ACJZDM_13375 [XYY37504.1]
  ACJZDM_03015 [XYY39721.1]
  ACJZDM_02305 (fragment) [XYY41252.1]
  ACJZDM_03030 [XYY39724.1]
  ACJZDM_13395 [XYY37508.1]
GT4
  ACJZDM_19890 [XYY38620.1]
  ACJZDM_21925 [XYY38983.1]
  ACJZDM_10590 (PimB) [XYY41028.1]
  ACJZDM_04020 [XYY39895.1]
  ACJZDM_05945 [XYY40231.1]
  ACJZDM_07555 [XYY40516.1]
  ACJZDM_03120 [XYY39742.1]
  ACJZDM_11205 [XYY41138.1]
  ACJZDM_03035 [XYY39725.1]
  ACJZDM_07595 [XYY40523.1]
  ACJZDM_15990 [XYY37939.1]
  ACJZDM_09315 [XYY40815.1]
  ACJZDM_20290 (MshA) [XYY38690.1]
  ACJZDM_06690 (GlgA) [XYY40370.1]
GT9
  ACJZDM_03010 [XYY39720.1]
  ACJZDM_02990 [XYY39716.1]
GT20
  ACJZDM_17365 [XYY38176.1]
GT28
  ACJZDM_10445 (MurG) [XYY41003.1]
GT35
  ACJZDM_15505 (GlgP) [XYY37858.1]
GT39
  ACJZDM_07500 [XYY41323.1]
GT51
  ACJZDM_18280 (Pona2) [XYY38342.1]
  ACJZDM_00360 [XYY39267.1]
GT53
  ACJZDM_01205 (EmbB) [XYY39414.1]
  ACJZDM_01230 [XYY39418.1]
  ACJZDM_01210 [XYY39415.1]
GT81
  ACJZDM_06665 [XYY40365.1]
GT83
  ACJZDM_12825 [XYY37408.1]
  ACJZDM_21195 [XYY38853.1]
GT85
  ACJZDM_01235 [XYY39419.1]
GT87
  ACJZDM_10555 [XYY41022.1]
  ACJZDM_06395 [XYY40315.1]
GT89
  ACJZDM_01140 (AftB) [XYY39402.1]
GT119
  ACJZDM_00115 [XYY39225.1]
  ACJZDM_10450 (FtsW) [XYY41004.1]
GTnc
  ACJZDM_03040 [XYY39726.1]
  ACJZDM_07590 [XYY41325.1]
CE1
  ACJZDM_01145 (Ag85A) [XYY39403.1]
  ACJZDM_22605 (Ag85C) [XYY39097.1]
  ACJZDM_01150 [XYY41579.1]
  ACJZDM_09000 (Ag85B) [XYY40766.1]
CE4
  ACJZDM_06025 [XYY40246.1]
CE5
  ACJZDM_14850 [XYY37740.1]
  ACJZDM_19645 [XYY41513.1]
  ACJZDM_09295 [XYY40811.1]
  ACJZDM_11080 [XYY41114.1]
  ACJZDM_09385 [XYY40828.1]
  ACJZDM_19650 [XYY38578.1]
  ACJZDM_22785 [XYY39128.1]
  ACJZDM_18675 [XYY38410.1]
  ACJZDM_02045 [XYY41249.1]
  ACJZDM_11985 [XYY37264.1]
CE14
  ACJZDM_07960 (McA) [XYY40585.1]
  ACJZDM_06450 (MshB) [XYY40324.1]
CBM2
  ACJZDM_09530 [XYY40852.1]
CBM48+GH13
  ACJZDM_02945 (GlgX) [XYY39709.1]
  ACJZDM_15515 (GlgB) [XYY37860.1]
  ACJZDM_13195 (TreZ) [XYY37472.1]
  ACJZDM_13185 (GlgX) [XYY37470.1]